Organism: Yersinia canariae. Proteins placed by automatic annotation (unreviewed entries).

Member: nitrite reductase (cytochrome; ammonia-forming) (EC 1.7.2.2). Genes: nrfA (F0T03_08800, A0A857EYN0)
  6 Fe(III)-[cytochrome c] + NH4(+) + 2 H2O = 6 Fe(II)-[cytochrome c] + nitrite + 8 H(+) [RHEA:13089]
Other members. Genes: F0T03_20645 (A0A857F4J2)

Pathway: nitrate reduction (assimilation) (nitrogen metabolism) in Yersinia canariae.
